N-acetylneuraminate degradation in Lactobacillus psittaci DSM 15354

Class: Amino-sugar metabolism. Proteins placed by automatic annotation (unreviewed entries).

Sub-pathway: D-fructose 6-phosphate from N-acetylneuraminate
Step 5 of 5: glucosamine-6-phosphate deaminase (EC 3.5.99.6). Genes: nagB (FC23_GL001165, A0A0R1S952)
  alpha-D-glucosamine 6-phosphate + H2O = beta-D-fructose 6-phosphate + NH4(+) [RHEA:12172]
